Synechococcus elongatus IITB5

Carbohydrate-active enzymes of this genome, by CAZy family (locus or protein name [GenBank protein]).
Taxonomy ID: 3115655
Lineage: cellular organisms; Bacteria; Bacillati; Cyanobacteriota/Melainabacteria group; Cyanobacteriota; Cyanophyceae; Synechococcales; Synechococcaceae; Synechococcus; Synechococcus elongatus
Glycoside Hydrolases (GH) in 13 proteins; GlycosylTransferases (GT) in 45 proteins; Carbohydrate Esterases (CE) in 2 proteins; Carbohydrate-Binding Modules (CBM) in 3 proteins

GH3 (1): VZG47_11720 [WVX28487.1]
GH10 (1): VZG47_05110 [WVX29861.1]
GH23 (1): VZG47_06375 [WVX30101.1]
GH38 (1): VZG47_03175 [WVX29498.1]
GH57 (1): VZG47_04065 [WVX29666.1]
GH77 (1): VZG47_01955 (MalQ) [WVX29268.1]
GH100 (1): VZG47_12310 [WVX28602.1]
GH102 (1): VZG47_12285 [WVX28597.1]
GH116 (1): VZG47_01135 [WVX29113.1]
GH133 (1): VZG47_01650 [WVX29209.1]
GHnc (1): VZG47_01655 [WVX29210.1]
GT1 (1): VZG47_06000 [WVX30031.1]
GT2 (10): VZG47_11965 [WVX28535.1]; VZG47_09755 [WVX30261.1]; VZG47_04775 [WVX29799.1]; VZG47_05965 [WVX30024.1]; VZG47_06635 [WVX30149.1]; VZG47_05120 [WVX29863.1]; VZG47_11250 [WVX28395.1]; VZG47_06680 [WVX30158.1]; VZG47_02735 [WVX29416.1]; VZG47_01920 [WVX29261.1]
GT2+GT4 (1): VZG47_12395 [WVX28619.1]
GT4 (13): VZG47_13645 [WVX28826.1]; VZG47_12265 [WVX28593.1]; VZG47_10645 [WVX28279.1]; VZG47_02640 [WVX29399.1]; VZG47_03200 [WVX29503.1]; VZG47_04155 [WVX29684.1]; VZG47_10670 [WVX28283.1]; VZG47_01685 [WVX29216.1]; VZG47_03215 [WVX29506.1]; VZG47_04075 [WVX29668.1]; VZG47_04160 [WVX29685.1]; VZG47_05955 [WVX30022.1]; VZG47_05970 [WVX30025.1]
GT5 (1): VZG47_08520 (GlgA) [WVX27911.1]
GT8 (2): VZG47_11510 [WVX28446.1]; VZG47_07480 [WVX27716.1]
GT9 (1): VZG47_13260 [WVX28757.1]
GT19 (1): VZG47_04430 (LpxB) [WVX29736.1]
GT26 (1): VZG47_02350 [WVX29342.1]
GT28 (1): VZG47_07280 (MurG) [WVX27678.1]
GT35 (1): VZG47_11105 [WVX28367.1]
GT47 (1): VZG47_12410 [WVX28622.1]
GT51 (3): VZG47_09105 (fragment) [WVX28009.1]; VZG47_05825 [WVX29998.1]; VZG47_13535 [WVX28805.1]
GT119 (2): VZG47_11880 [WVX28518.1]; VZG47_01910 (RodA) [WVX29259.1]
GT121 (2): VZG47_10220 [WVX28200.1]; VZG47_12110 [WVX28564.1]
GT122 (1): VZG47_10650 [WVX28280.1]
GTnc (2): VZG47_14125 [WVX28917.1]; VZG47_12385 [WVX28617.1]
CE9 (1): VZG47_10930 (NagA) [WVX28333.1]
CE11 (1): VZG47_04445 (LpxC) [WVX29739.1]
CBM48+GH13 (2): VZG47_05575 (GlgB) [WVX29948.1]; VZG47_09970 (GlgX) [WVX28152.1]
CBM50+CBM50 (1): VZG47_12835 [WVX28679.1]